Organism: Arabidopsis thaliana. Proteins placed by automatic annotation (unreviewed entries).

Other members. Genes: At5g04140 (Q0WW25), Q540F4

Pathway: nitrogen metabolism (energy metabolism) in Arabidopsis thaliana.
